Methylamine degradation in Burkholderia diffusa

Class: One-carbon metabolism. Proteins placed by automatic annotation (unreviewed entries).

Other members. Genes: BDI24065_01111 (A0A6P2IB35), BDI24065_01110 (A0A6P2IB68)
